Malonyl-CoA biosynthesis in Streptomyces natalensis ATCC 27448

Class: Lipid metabolism. Proteins placed by automatic annotation (unreviewed entries).

Sub-pathway: malonyl-CoA from acetyl-CoA
Step 1 of 1: acetyl-CoA carboxytransferase (EC 2.1.3.15). Genes: SNA_24525 (A0A0D7CJD8)
  N(6)-carboxybiotinyl-L-lysyl-[protein] + acetyl-CoA = N(6)-biotinyl-L-lysyl-[protein] + malonyl-CoA [RHEA:54728]
